DTMP biosynthesis via salvage pathway in Agrobacterium tumefaciens str. B6

Class: Pyrimidine metabolism. Proteins placed by automatic annotation (unreviewed entries).

Sub-pathway: dTMP from thymine
Step 1 of 2: thymidine phosphorylase (EC 2.4.2.4); pyrimidine-nucleoside phosphorylase (EC 2.4.2.2). Genes: deoA (AGR4A_Cc30077, A0A822V350)
  thymidine + phosphate = 2-deoxy-alpha-D-ribose 1-phosphate + thymine [RHEA:16037]
